Cell wall organisation > lignin > monolignol conjugation and polymerization
Helianthus annuus, MapMan bin assignment (PLAZA 5.0)

Identifier: 21.6.2
Parent bin: Cell wall organisation > lignin
Child terms with annotated genes: Cell wall organisation > lignin > monolignol conjugation and polymerization > p-coumaroyl-CoA:monolignol transferase (PMT) (1); Cell wall organisation > lignin > monolignol conjugation and polymerization > lignin laccase (16); Cell wall organisation > lignin > monolignol conjugation and polymerization > lignin peroxidase (6)

Cell wall organisation > lignin > monolignol conjugation and polymerization > p-coumaroyl-CoA:monolignol transferase (PMT) (1):
HanXRQChr10g0285701

Cell wall organisation > lignin > monolignol conjugation and polymerization > lignin laccase (16):
HanXRQChr06g0179511, HanXRQChr02g0033001, HanXRQChr01g0006991, HanXRQChr08g0237301, HanXRQChr12g0374191, HanXRQChr12g0378571, HanXRQChr08g0222231, HanXRQChr12g0381731, HanXRQChr07g0197231, HanXRQChr10g0287021, HanXRQChr05g0135491, HanXRQChr05g0135401, HanXRQChr12g0381741, HanXRQChr12g0378591, HanXRQChr06g0179441, HanXRQChr02g0033031

Cell wall organisation > lignin > monolignol conjugation and polymerization > lignin peroxidase (6):
- HanXRQChr05g0151231
- HanXRQChr09g0261221
- HanXRQChr11g0325571
- HanXRQChr13g0393831
- HanXRQChr16g0501451
- HanXRQChr16g0530751
